Molybdopterin biosynthesis in Actinomadura rubrisoli

Class: Cofactor biosynthesis. Proteins placed by automatic annotation (unreviewed entries).

Member: molybdopterin molybdotransferase (EC 2.10.1.1). Genes: E1298_37440 (A0A4V2YSC8)
  adenylyl-molybdopterin + molybdate = Mo-molybdopterin + AMP + H(+) [RHEA:35047]
Member: GTP 3',8-cyclase (EC 4.1.99.22). Genes: moaA (E1298_04030, A0A4R5CF74)
  GTP + AH2 + S-adenosyl-L-methionine = (8S)-3',8-cyclo-7,8-dihydroguanosine 5'-triphosphate + 5'-deoxyadenosine + L-methionine + A + H(+) [RHEA:49576]
Member: cyclic pyranopterin monophosphate synthase (EC 4.6.1.17). Genes: moaC (E1298_37445, A0A4R5ACZ6)
  (8S)-3',8-cyclo-7,8-dihydroguanosine 5'-triphosphate = cyclic pyranopterin phosphate + diphosphate [RHEA:49580]
